Organism: Maricaulis salignorans. Proteins placed by automatic annotation (unreviewed entries).

Sub-pathway: L-seryl-tRNA(Sec) from L-serine and tRNA(Sec)
Step 1 of 1: serine--tRNA ligase (EC 6.1.1.11). Genes: serS (SAMN04488568_10451, A0A1G9PVI6)
  tRNA(Sec) + L-serine + ATP = L-seryl-tRNA(Sec) + AMP + diphosphate + H(+) [RHEA:42580]
  tRNA(Ser) + L-serine + ATP = L-seryl-tRNA(Ser) + AMP + diphosphate + H(+) [RHEA:12292]

Pathway: selenocysteinyl-tRNA(Sec) biosynthesis (aminoacyl-trna biosynthesis) in Maricaulis salignorans.
